Molybdopterin biosynthesis in Herbaspirillum aquaticum

Class: Cofactor biosynthesis. Proteins placed by automatic annotation (unreviewed entries).

Member: molybdopterin synthase (EC 2.8.1.12). Genes: CEJ45_03295 (A0A225SY60)
  2 [molybdopterin-synthase sulfur-carrier protein]-C-terminal-Gly-aminoethanethioate + cyclic pyranopterin phosphate + H2O = molybdopterin + 2 [molybdopterin-synthase sulfur-carrier protein]-C-terminal Gly-Gly + 2 H(+) [RHEA:26333]
Member: molybdopterin adenylyltransferase (EC 2.7.7.75). Genes: CEJ45_05975 (A0A225SY81)
  molybdopterin + ATP + H(+) = adenylyl-molybdopterin + diphosphate [RHEA:31331]
Member: molybdopterin molybdotransferase (EC 2.10.1.1). Genes: CEJ45_06125 (A0A225SXN2), CEJ45_03270 (A0A225SYF0)
  adenylyl-molybdopterin + molybdate = Mo-molybdopterin + AMP + H(+) [RHEA:35047]
Member: GTP 3',8-cyclase (EC 4.1.99.22). Genes: moaA (CEJ45_06135, A0A225SYR6)
  GTP + AH2 + S-adenosyl-L-methionine = (8S)-3',8-cyclo-7,8-dihydroguanosine 5'-triphosphate + 5'-deoxyadenosine + L-methionine + A + H(+) [RHEA:49576]
Member: cyclic pyranopterin monophosphate synthase (EC 4.6.1.17). Genes: moaC (CEJ45_07710, A0A225SVD5)
  (8S)-3',8-cyclo-7,8-dihydroguanosine 5'-triphosphate = cyclic pyranopterin phosphate + diphosphate [RHEA:49580]
